Sphingolipid metabolism - Mesobacillus subterraneus
KEGG pathway msut00600
Organism: Mesobacillus subterraneus (Prokaryotes > Bacteria > Bacilli > Mesobacillus)
The steps and any description are KEGG's general ones. This genome's genes are matched to them by orthology.
Class: Metabolism > Lipid metabolism

Reactions:
* Glucosylceramide => N-Acylsphingosine. Glucosylceramide + H2O <=> D-Glucose + N-Acylsphingosine (R01498, EC 3.2.1.45). Catalysed by glucosylceramidase: LC048_02615, LC048_20800, LC048_20805.
* D-Glucosylsphingosine => Sphingosine. D-Glucosylsphingosine + H2O <=> D-Glucose + Sphingosine (R13178, EC 3.2.1.45). Catalysed by glucosylceramidase: LC048_02615, LC048_20800, LC048_20805.
